# Glycolysis / Gluconeogenesis - Aquibium oceanicum
KEGG pathway meso00010
Organism: Aquibium oceanicum (Prokaryotes > Bacteria > Alphaproteobacteria > Aquibium)
Derived from the reference map by orthology, which does not show that the pathway is active here.
Class: Metabolism > Carbohydrate metabolism

Glycolysis is the process of converting glucose into pyruvate and generating small amounts of ATP (energy) and NADH (reducing power). It is a central pathway that produces important precursor metabolites: six-carbon compounds of glucose-6P and fructose-6P and three-carbon compounds of glycerone-P, glyceraldehyde-3P, glycerate-3P, phosphoenolpyruvate, and pyruvate. Acetyl-CoA, another important precursor metabolite, is produced by oxidative decarboxylation of pyruvate. When the enzyme genes of this pathway are examined in completely sequenced genomes, the reaction steps of three-carbon compounds from glycerone-P to pyruvate form a conserved core module, which is found in almost all organisms and which sometimes contains operon structures in bacterial genomes. Gluconeogenesis is a synthesis pathway of glucose from noncarbohydrate precursors. It is essentially a reversal of glycolysis with minor variations of alternative paths.

## Glycolysis (Embden-Meyerhof pathway), glucose => pyruvate (module M00001, complete in this genome)
1. alpha-D-Glucose => alpha-D-Glucose 6-phosphate. ATP + alpha-D-Glucose <=> ADP + alpha-D-Glucose 6-phosphate (R01786, EC 2.7.1.2). Catalysed by glucokinase: BSQ44_03525.
2. alpha-D-Glucose 6-phosphate <=> D-Fructose 6-phosphate (R13199, EC 5.3.1.9). Catalysed by glucose-6-phosphate isomerase: BSQ44_20765.
3. D-Fructose 6-phosphate => D-Fructose 1,6-bisphosphate. ATP + D-Fructose 6-phosphate <=> ADP + D-Fructose 1,6-bisphosphate (R00756, EC 2.7.1.11). Catalysed by 6-phosphofructokinase 2: BSQ44_00950.
4. D-Fructose 1,6-bisphosphate <=> Glycerone phosphate + D-Glyceraldehyde 3-phosphate (R01068, EC 4.1.2.13). Catalysed by fructose-bisphosphate aldolase, class I: BSQ44_01205.
5. Glycerone phosphate <=> D-Glyceraldehyde 3-phosphate. D-Glyceraldehyde 3-phosphate <=> Glycerone phosphate (R01015, EC 5.3.1.1). Catalysed by triosephosphate isomerase (TIM): BSQ44_13860.
6. D-Glyceraldehyde 3-phosphate <=> 3-Phospho-D-glyceroyl phosphate. D-Glyceraldehyde 3-phosphate + Orthophosphate + NAD+ <=> 3-Phospho-D-glyceroyl phosphate + NADH + H+ (R01061, EC 1.2.1.12, 1.2.1.59). Catalysed by glyceraldehyde 3-phosphate dehydrogenase (phosphorylating): BSQ44_01225; glyceraldehyde-3-phosphate dehydrogenase (NAD(P)+) (phosphorylating): BSQ44_04110. Alternatively: D-Glyceraldehyde 3-phosphate + Orthophosphate + NADP+ <=> 3-Phospho-D-glyceroyl phosphate + NADPH + H+ (R01063, EC 1.2.1.59). Catalysed by glyceraldehyde-3-phosphate dehydrogenase (NAD(P)+) (phosphorylating): BSQ44_04110.
7. 3-Phospho-D-glyceroyl phosphate <=> 3-Phospho-D-glycerate. ATP + 3-Phospho-D-glycerate <=> ADP + 3-Phospho-D-glyceroyl phosphate (R01512, EC 2.7.2.3). Catalysed by phosphoglycerate kinase: BSQ44_01215.
8. 3-Phospho-D-glycerate <=> 2-Phospho-D-glycerate. 2-Phospho-D-glycerate <=> 3-Phospho-D-glycerate (R01518, EC 5.4.2.11). Catalysed by 2,3-bisphosphoglycerate-dependent phosphoglycerate mutase: BSQ44_03660.
9. 2-Phospho-D-glycerate <=> Phosphoenolpyruvate. 2-Phospho-D-glycerate <=> Phosphoenolpyruvate + H2O (R00658, EC 4.2.1.11). Catalysed by enolase 1/2/3: BSQ44_15335.
10. Phosphoenolpyruvate => Pyruvate. ATP + Pyruvate <=> ADP + Phosphoenolpyruvate (R00200, EC 2.7.1.40). Catalysed by pyruvate kinase: BSQ44_01680.

## Gluconeogenesis, oxaloacetate => fructose-6P (module M00003, complete in this genome)
1. Oxaloacetate => Phosphoenolpyruvate. ATP + Oxaloacetate <=> ADP + Phosphoenolpyruvate + CO2 (R00341, EC 4.1.1.49). Catalysed by phosphoenolpyruvate carboxykinase (ATP): BSQ44_05265.
2. Phosphoenolpyruvate <=> 2-Phospho-D-glycerate. Reaction R00658 (BSQ44_15335), as in step 9 of module M00001.
3. 2-Phospho-D-glycerate <=> 3-Phospho-D-glycerate. Reaction R01518 (BSQ44_03660), as in step 8 of module M00001.
4. 3-Phospho-D-glycerate <=> 3-Phospho-D-glyceroyl phosphate. Reaction R01512 (BSQ44_01215), as in step 7 of module M00001.
5. 3-Phospho-D-glyceroyl phosphate <=> D-Glyceraldehyde 3-phosphate. Reaction R01061 (BSQ44_01225, BSQ44_04110), as in step 6 of module M00001. Alternatively: Reaction R01063 (BSQ44_04110), as in step 6 of module M00001.
6. D-Glyceraldehyde 3-phosphate <=> Glycerone phosphate. Reaction R01015 (BSQ44_13860), as in step 5 of module M00001.
7. Glycerone phosphate + D-Glyceraldehyde 3-phosphate <=> D-Fructose 1,6-bisphosphate. Reaction R01068 (BSQ44_01205), as in step 4 of module M00001.
8. D-Fructose 1,6-bisphosphate => D-Fructose 6-phosphate. D-Fructose 1,6-bisphosphate + H2O <=> D-Fructose 6-phosphate + Orthophosphate (R00762, EC 3.1.3.11). Catalysed by fructose-1,6-bisphosphatase II / sedoheptulose-1,7-bisphosphatase: BSQ44_14575.

## Pyruvate oxidation, pyruvate => acetyl-CoA (module M00307, complete in this genome)
1. Pyruvate + Thiamin diphosphate => 2-(alpha-Hydroxyethyl)thiamine diphosphate. Pyruvate + Thiamin diphosphate <=> 2-(alpha-Hydroxyethyl)thiamine diphosphate + CO2 (R00014, EC 1.2.4.1). Catalysed by pyruvate dehydrogenase E1 component subunit alpha: BSQ44_15325; pyruvate dehydrogenase E1 component subunit beta: BSQ44_15320; pyruvate dehydrogenase E1 component: BSQ44_09935.
2. 2-(alpha-Hydroxyethyl)thiamine diphosphate + Enzyme N6-(lipoyl)lysine <=> [Dihydrolipoyllysine-residue acetyltransferase] S-acetyldihydrolipoyllysine + Thiamin diphosphate (R03270, EC 1.2.4.1). Catalysed by pyruvate dehydrogenase E1 component subunit alpha: BSQ44_15325; pyruvate dehydrogenase E1 component subunit beta: BSQ44_15320; pyruvate dehydrogenase E1 component: BSQ44_09935.
3. [Dihydrolipoyllysine-residue acetyltransferase] S-acetyldihydrolipoyllysine <=> Acetyl-CoA + Enzyme N6-(dihydrolipoyl)lysine. Acetyl-CoA + Enzyme N6-(dihydrolipoyl)lysine <=> CoA + [Dihydrolipoyllysine-residue acetyltransferase] S-acetyldihydrolipoyllysine (R02569, EC 2.3.1.12). Catalysed by pyruvate dehydrogenase E2 component (dihydrolipoyllysine-residue acetyltransferase): BSQ44_15310.
- Alternative to steps 1-3: Pyruvate => Acetyl-CoA. Pyruvate + CoA + NAD+ <=> Acetyl-CoA + CO2 + NADH + H+ (R00209, EC 1.2.1.104). Catalysed by pyruvate dehydrogenase E1 component subunit alpha: BSQ44_15325; pyruvate dehydrogenase E1 component subunit beta: BSQ44_15320; pyruvate dehydrogenase E1 component: BSQ44_09935; dihydrolipoyl dehydrogenase: BSQ44_21040, BSQ44_00920, BSQ44_15295; pyruvate dehydrogenase E2 component (dihydrolipoyllysine-residue acetyltransferase): BSQ44_15310.
4. Enzyme N6-(dihydrolipoyl)lysine <=> Enzyme N6-(lipoyl)lysine. Enzyme N6-(dihydrolipoyl)lysine + NAD+ <=> Enzyme N6-(lipoyl)lysine + NADH + H+ (R07618, EC 1.8.1.4). Catalysed by dihydrolipoyl dehydrogenase: BSQ44_21040, BSQ44_00920, BSQ44_15295.

## Further reactions
- alpha-D-Glucose <=> beta-D-Glucose (R01602, EC 5.1.3.3). Catalysed by aldose 1-epimerase: BSQ44_12905.
- beta-D-Glucose => beta-D-Glucose 6-phosphate. ATP + beta-D-Glucose <=> ADP + beta-D-Glucose 6-phosphate (R01600, EC 2.7.1.2). Catalysed by glucokinase: BSQ44_03525.
- alpha-D-Glucose 6-phosphate <=> beta-D-Glucose 6-phosphate (R02739, EC 5.3.1.9). Catalysed by glucose-6-phosphate isomerase: BSQ44_20765.
- alpha-D-Glucose 6-phosphate <=> beta-D-Fructose 6-phosphate (R02740, EC 5.3.1.9). Catalysed by glucose-6-phosphate isomerase: BSQ44_20765.
- Pyruvate <=> Phosphoenolpyruvate. ATP + Pyruvate + Orthophosphate <=> AMP + Phosphoenolpyruvate + Diphosphate (R00206, EC 2.7.9.1). Catalysed by pyruvate, orthophosphate dikinase: BSQ44_07550.
- Acetyl-CoA => Acetate. ATP + Acetate + CoA <=> ADP + Acetyl-CoA + Orthophosphate (R00229, EC 6.2.1.13). Catalysed by acetate---CoA ligase (ADP-forming): BSQ44_07945, BSQ44_09630.
- Acetate => Acetyl-CoA. ATP + Acetate + CoA <=> AMP + Diphosphate + Acetyl-CoA (R00235, EC 6.2.1.1). Catalysed by acetyl-CoA synthetase: BSQ44_23020, BSQ44_23935.
- Acetaldehyde <=> Acetate. Acetaldehyde + NAD+ + H2O <=> Acetate + NADH + H+ (R00710, EC 1.2.1.3). Catalysed by aldehyde dehydrogenase (NAD+): BSQ44_09725, BSQ44_09820, BSQ44_02935, BSQ44_19525, BSQ44_04965, BSQ44_07685.
- Ethanol <=> Acetaldehyde. Ethanol + NAD+ <=> Acetaldehyde + NADH + H+ (R00754, EC 1.1.1.1). Catalysed by S-(hydroxymethyl)glutathione dehydrogenase / alcohol dehydrogenase: BSQ44_11515.
- D-Glucose 1-phosphate <=> alpha-D-Glucose 6-phosphate (R00959, EC 5.4.2.2). Catalysed by phosphoglucomutase: BSQ44_08505; phosphomannomutase / phosphoglucomutase: BSQ44_01135.

## Compounds on the reference map, across all species
Pyruvate; Acetyl-CoA; D-Glucose; Acetate; Oxaloacetate; Thiamin diphosphate; Phosphoenolpyruvate; Acetaldehyde; D-Fructose 6-phosphate; D-Glucose 1-phosphate; Glycerone phosphate; D-Glyceraldehyde 3-phosphate; (S)-Lactate; 3-Phospho-D-glycerate; beta-D-Glucose; 3-Phospho-D-glyceroyl phosphate; alpha-D-Glucose; D-Fructose 1,6-bisphosphate; Ethanol; 2-Phospho-D-glycerate; alpha-D-Glucose 6-phosphate; 2,3-Bisphospho-D-glycerate; beta-D-Glucose 6-phosphate; Salicin; 2-(alpha-Hydroxyethyl)thiamine diphosphate; Arbutin; Arbutin 6-phosphate; Salicin 6-phosphate; Enzyme N6-(lipoyl)lysine; Enzyme N6-(dihydrolipoyl)lysine; [Dihydrolipoyllysine-residue acetyltransferase] S-acetyldihydrolipoyllysine

## Modules complete in this genome
- Glycolysis, core module involving three-carbon compounds (M00002)
- Gluconeogenesis, oxaloacetate => fructose-6P (M00003)
- Glycolysis (Embden-Meyerhof pathway), glucose => pyruvate (M00001)
- Pyruvate oxidation, pyruvate => acetyl-CoA (M00307)

## Related pathways
- Citrate cycle (TCA cycle); Pentose phosphate pathway; Starch and sucrose metabolism; Pyruvate metabolism; Propanoate metabolism; Carbon fixation by Calvin cycle
